Pathway: Fatty acid degradation - Oreochromis aureus (blue tilapia)
KEGG pathway oau00071
Organism: Oreochromis aureus (blue tilapia) (Eukaryotes > Animals > Fishes > other Teleostei)
The steps and any description are KEGG's general ones. This genome's genes are matched to them by orthology.
Class: Metabolism > Lipid metabolism

[beta-Oxidation (module M00087, complete in this genome)]
1. Palmitoyl-CoA => trans-Hexadec-2-enoyl-CoA. Palmitoyl-CoA + FAD <=> trans-Hexadec-2-enoyl-CoA + FADH2 (R01279, EC 1.3.3.6, 1.3.8.7, 1.3.8.8, 1.3.8.9). Catalysed by acyl-CoA oxidase: acox1 (116310770), acox3 (116321157); acyl-CoA dehydrogenase: acadm (116313345); long-chain-acyl-CoA dehydrogenase: 116332244; very long chain acyl-CoA dehydrogenase: acadvl (116330727).
2. trans-Hexadec-2-enoyl-CoA <=> (S)-3-Hydroxyhexadecanoyl-CoA. (S)-3-Hydroxyhexadecanoyl-CoA <=> trans-Hexadec-2-enoyl-CoA + H2O (R04738, EC 4.2.1.17). Catalysed by enoyl-CoA hydratase: echs1 (116322775); enoyl-CoA hydratase / 3-hydroxyacyl-CoA dehydrogenase / 3,2-trans-enoyl-CoA isomerase: ehhadh (116323006); enoyl-CoA hydratase / long-chain 3-hydroxyacyl-CoA dehydrogenase: hadhab (116310316), hadhaa (116311176).
3. (S)-3-Hydroxyhexadecanoyl-CoA <=> 3-Oxopalmitoyl-CoA. (S)-3-Hydroxyhexadecanoyl-CoA + NAD+ <=> 3-Oxopalmitoyl-CoA + NADH + H+ (R04737, EC 1.1.1.211, 1.1.1.35). Catalysed by 3-hydroxyacyl-CoA dehydrogenase: hadh (116330081); enoyl-CoA hydratase / 3-hydroxyacyl-CoA dehydrogenase / 3,2-trans-enoyl-CoA isomerase: ehhadh; enoyl-CoA hydratase / long-chain 3-hydroxyacyl-CoA dehydrogenase: hadhab, hadhaa.
4. 3-Oxopalmitoyl-CoA <=> Tetradecanoyl-CoA + Acetyl-CoA. Tetradecanoyl-CoA + Acetyl-CoA <=> CoA + 3-Oxopalmitoyl-CoA (R03991, EC 2.3.1.16). Catalysed by acetyl-CoA acyltransferase 2: acaa2 (116311007); acetyl-CoA acyltransferase: hadhb (116311410); acetyl-CoA acyltransferase 1: acaa1 (116316245).
5. Tetradecanoyl-CoA => trans-Tetradec-2-enoyl-CoA. Tetradecanoyl-CoA + FAD <=> trans-Tetradec-2-enoyl-CoA + FADH2 (R03990, EC 1.3.3.6, 1.3.8.7, 1.3.8.8, 1.3.8.9). Catalysed by acyl-CoA oxidase: acox1, acox3; acyl-CoA dehydrogenase: acadm; long-chain-acyl-CoA dehydrogenase: 116332244; very long chain acyl-CoA dehydrogenase: acadvl.
6. trans-Tetradec-2-enoyl-CoA <=> (S)-3-Hydroxytetradecanoyl-CoA. (S)-3-Hydroxytetradecanoyl-CoA <=> trans-Tetradec-2-enoyl-CoA + H2O (R04740, EC 4.2.1.17). Catalysed by enoyl-CoA hydratase: echs1; enoyl-CoA hydratase / 3-hydroxyacyl-CoA dehydrogenase / 3,2-trans-enoyl-CoA isomerase: ehhadh; enoyl-CoA hydratase / long-chain 3-hydroxyacyl-CoA dehydrogenase: hadhab, hadhaa.
7. (S)-3-Hydroxytetradecanoyl-CoA <=> 3-Oxotetradecanoyl-CoA. (S)-3-Hydroxytetradecanoyl-CoA + NAD+ <=> 3-Oxotetradecanoyl-CoA + NADH (R04739, EC 1.1.1.211, 1.1.1.35). Catalysed by 3-hydroxyacyl-CoA dehydrogenase: hadh; enoyl-CoA hydratase / 3-hydroxyacyl-CoA dehydrogenase / 3,2-trans-enoyl-CoA isomerase: ehhadh; enoyl-CoA hydratase / long-chain 3-hydroxyacyl-CoA dehydrogenase: hadhab, hadhaa.
8. 3-Oxotetradecanoyl-CoA <=> Lauroyl-CoA + Acetyl-CoA. Lauroyl-CoA + Acetyl-CoA <=> CoA + 3-Oxotetradecanoyl-CoA (R03858, EC 2.3.1.16). Catalysed by acetyl-CoA acyltransferase 2: acaa2; acetyl-CoA acyltransferase: hadhb; acetyl-CoA acyltransferase 1: acaa1.
9. Lauroyl-CoA => 2-trans-Dodecenoyl-CoA. Lauroyl-CoA + FAD <=> 2-trans-Dodecenoyl-CoA + FADH2 (R03857, EC 1.3.3.6, 1.3.8.7, 1.3.8.8). Catalysed by acyl-CoA oxidase: acox1, acox3; acyl-CoA dehydrogenase: acadm; long-chain-acyl-CoA dehydrogenase: 116332244.
10. 2-trans-Dodecenoyl-CoA <=> (S)-3-Hydroxydodecanoyl-CoA. (S)-3-Hydroxydodecanoyl-CoA <=> 2-trans-Dodecenoyl-CoA + H2O (R04170, EC 4.2.1.17). Catalysed by enoyl-CoA hydratase: echs1; enoyl-CoA hydratase / 3-hydroxyacyl-CoA dehydrogenase / 3,2-trans-enoyl-CoA isomerase: ehhadh; enoyl-CoA hydratase / long-chain 3-hydroxyacyl-CoA dehydrogenase: hadhab, hadhaa.
11. (S)-3-Hydroxydodecanoyl-CoA <=> 3-Oxododecanoyl-CoA. (S)-3-Hydroxydodecanoyl-CoA + NAD+ <=> 3-Oxododecanoyl-CoA + NADH + H+ (R04741, EC 1.1.1.211, 1.1.1.35). Catalysed by 3-hydroxyacyl-CoA dehydrogenase: hadh; enoyl-CoA hydratase / 3-hydroxyacyl-CoA dehydrogenase / 3,2-trans-enoyl-CoA isomerase: ehhadh; enoyl-CoA hydratase / long-chain 3-hydroxyacyl-CoA dehydrogenase: hadhab, hadhaa.
12. 3-Oxododecanoyl-CoA <=> Decanoyl-CoA + Acetyl-CoA. Decanoyl-CoA + Acetyl-CoA <=> CoA + 3-Oxododecanoyl-CoA (R04742, EC 2.3.1.16). Catalysed by acetyl-CoA acyltransferase 2: acaa2; acetyl-CoA acyltransferase: hadhb; acetyl-CoA acyltransferase 1: acaa1.
13. Decanoyl-CoA => trans-Dec-2-enoyl-CoA. Decanoyl-CoA + FAD <=> trans-Dec-2-enoyl-CoA + FADH2 (R04754, EC 1.3.3.6, 1.3.8.7, 1.3.8.8). Catalysed by acyl-CoA oxidase: acox1, acox3; acyl-CoA dehydrogenase: acadm; long-chain-acyl-CoA dehydrogenase: 116332244.
14. trans-Dec-2-enoyl-CoA <=> (S)-Hydroxydecanoyl-CoA. (S)-Hydroxydecanoyl-CoA <=> trans-Dec-2-enoyl-CoA + H2O (R04744, EC 4.2.1.17). Catalysed by enoyl-CoA hydratase: echs1; enoyl-CoA hydratase / 3-hydroxyacyl-CoA dehydrogenase / 3,2-trans-enoyl-CoA isomerase: ehhadh; enoyl-CoA hydratase / long-chain 3-hydroxyacyl-CoA dehydrogenase: hadhab, hadhaa.
15. (S)-Hydroxydecanoyl-CoA <=> 3-Oxodecanoyl-CoA. (S)-Hydroxydecanoyl-CoA + NAD+ <=> 3-Oxodecanoyl-CoA + NADH + H+ (R04743, EC 1.1.1.211, 1.1.1.35). Catalysed by 3-hydroxyacyl-CoA dehydrogenase: hadh; enoyl-CoA hydratase / 3-hydroxyacyl-CoA dehydrogenase / 3,2-trans-enoyl-CoA isomerase: ehhadh; enoyl-CoA hydratase / long-chain 3-hydroxyacyl-CoA dehydrogenase: hadhab, hadhaa.
16. 3-Oxodecanoyl-CoA <=> Octanoyl-CoA + Acetyl-CoA. Octanoyl-CoA + Acetyl-CoA <=> CoA + 3-Oxodecanoyl-CoA (R03778, EC 2.3.1.16). Catalysed by acetyl-CoA acyltransferase 2: acaa2; acetyl-CoA acyltransferase: hadhb; acetyl-CoA acyltransferase 1: acaa1.
17. Octanoyl-CoA => trans-Oct-2-enoyl-CoA. Octanoyl-CoA + FAD <=> trans-Oct-2-enoyl-CoA + FADH2 (R03777, EC 1.3.3.6, 1.3.8.7, 1.3.8.8). Catalysed by acyl-CoA oxidase: acox1, acox3; acyl-CoA dehydrogenase: acadm; long-chain-acyl-CoA dehydrogenase: 116332244.
18. trans-Oct-2-enoyl-CoA <=> (S)-3-Hydroxyoctanoyl-CoA. (S)-3-Hydroxyoctanoyl-CoA <=> trans-Oct-2-enoyl-CoA + H2O (R04746, EC 4.2.1.17). Catalysed by enoyl-CoA hydratase: echs1; enoyl-CoA hydratase / 3-hydroxyacyl-CoA dehydrogenase / 3,2-trans-enoyl-CoA isomerase: ehhadh; enoyl-CoA hydratase / long-chain 3-hydroxyacyl-CoA dehydrogenase: hadhab, hadhaa.
19. (S)-3-Hydroxyoctanoyl-CoA <=> 3-Oxooctanoyl-CoA. (S)-3-Hydroxyoctanoyl-CoA + NAD+ <=> 3-Oxooctanoyl-CoA + NADH + H+ (R04745, EC 1.1.1.211, 1.1.1.35). Catalysed by 3-hydroxyacyl-CoA dehydrogenase: hadh; enoyl-CoA hydratase / 3-hydroxyacyl-CoA dehydrogenase / 3,2-trans-enoyl-CoA isomerase: ehhadh; enoyl-CoA hydratase / long-chain 3-hydroxyacyl-CoA dehydrogenase: hadhab, hadhaa.
20. 3-Oxooctanoyl-CoA <=> Hexanoyl-CoA + Acetyl-CoA. Hexanoyl-CoA + Acetyl-CoA <=> CoA + 3-Oxooctanoyl-CoA (R04747, EC 2.3.1.16). Catalysed by acetyl-CoA acyltransferase 2: acaa2; acetyl-CoA acyltransferase: hadhb; acetyl-CoA acyltransferase 1: acaa1.
21. Hexanoyl-CoA => trans-Hex-2-enoyl-CoA. Hexanoyl-CoA + FAD <=> trans-Hex-2-enoyl-CoA + FADH2 (R04751, EC 1.3.3.6, 1.3.8.1, 1.3.8.5, 1.3.8.7, 1.3.8.8). Catalysed by acyl-CoA oxidase: acox1, acox3; butyryl-CoA dehydrogenase: acads (116329302); acyl-CoA dehydrogenase: acadm; long-chain-acyl-CoA dehydrogenase: 116332244; short-chain 2-methylacyl-CoA dehydrogenase: acadsb (116328816).
22. trans-Hex-2-enoyl-CoA <=> (S)-Hydroxyhexanoyl-CoA. (S)-Hydroxyhexanoyl-CoA <=> trans-Hex-2-enoyl-CoA + H2O (R04749, EC 4.2.1.17). Catalysed by enoyl-CoA hydratase: echs1; enoyl-CoA hydratase / 3-hydroxyacyl-CoA dehydrogenase / 3,2-trans-enoyl-CoA isomerase: ehhadh; enoyl-CoA hydratase / long-chain 3-hydroxyacyl-CoA dehydrogenase: hadhab, hadhaa.
23. (S)-Hydroxyhexanoyl-CoA <=> 3-Oxohexanoyl-CoA. (S)-Hydroxyhexanoyl-CoA + NAD+ <=> 3-Oxohexanoyl-CoA + NADH + H+ (R04748, EC 1.1.1.211, 1.1.1.35). Catalysed by 3-hydroxyacyl-CoA dehydrogenase: hadh; enoyl-CoA hydratase / 3-hydroxyacyl-CoA dehydrogenase / 3,2-trans-enoyl-CoA isomerase: ehhadh; enoyl-CoA hydratase / long-chain 3-hydroxyacyl-CoA dehydrogenase: hadhab, hadhaa.
24. 3-Oxohexanoyl-CoA <=> Butanoyl-CoA + Acetyl-CoA. Acetyl-CoA + Butanoyl-CoA <=> CoA + 3-Oxohexanoyl-CoA (R01177, EC 2.3.1.16, 2.3.1.9). Catalysed by acetyl-CoA C-acetyltransferase: acat2 (116310774), acat1 (116332803); acetyl-CoA acyltransferase 2: acaa2; acetyl-CoA acyltransferase: hadhb; acetyl-CoA acyltransferase 1: acaa1.
25. Butanoyl-CoA => Crotonoyl-CoA. Butanoyl-CoA + FAD <=> FADH2 + Crotonoyl-CoA (R01175, EC 1.3.3.6, 1.3.8.1, 1.3.8.7). Catalysed by acyl-CoA oxidase: acox1, acox3; butyryl-CoA dehydrogenase: acads; acyl-CoA dehydrogenase: acadm; short-chain 2-methylacyl-CoA dehydrogenase: acadsb.
26. Crotonoyl-CoA <=> (S)-3-Hydroxybutanoyl-CoA. (S)-3-Hydroxybutanoyl-CoA <=> Crotonoyl-CoA + H2O (R03026, EC 4.2.1.17). Catalysed by enoyl-CoA hydratase: echs1; enoyl-CoA hydratase / 3-hydroxyacyl-CoA dehydrogenase / 3,2-trans-enoyl-CoA isomerase: ehhadh; enoyl-CoA hydratase / long-chain 3-hydroxyacyl-CoA dehydrogenase: hadhab, hadhaa.
27. (S)-3-Hydroxybutanoyl-CoA <=> Acetoacetyl-CoA. (S)-3-Hydroxybutanoyl-CoA + NAD+ <=> Acetoacetyl-CoA + NADH + H+ (R01975, EC 1.1.1.35). Catalysed by 3-hydroxyacyl-CoA dehydrogenase: hadh; enoyl-CoA hydratase / 3-hydroxyacyl-CoA dehydrogenase / 3,2-trans-enoyl-CoA isomerase: ehhadh.
28. Acetoacetyl-CoA <=> Acetyl-CoA. 2 Acetyl-CoA <=> CoA + Acetoacetyl-CoA (R00238, EC 2.3.1.16, 2.3.1.9). Catalysed by acetyl-CoA C-acetyltransferase: acat2, acat1; acetyl-CoA acyltransferase 2: acaa2; acetyl-CoA acyltransferase: hadhb; acetyl-CoA acyltransferase 1: acaa1.

[Further reactions]
  Hexadecanoic acid <=> Palmitoyl-CoA. ATP + Hexadecanoic acid + CoA <=> AMP + Palmitoyl-CoA + Diphosphate (R01280, EC 6.2.1.3). Catalysed by long-chain-fatty-acid---CoA ligase: acsl2 (116310225), acsl4a (116315165), acsl6 (116315742), acsl5 (116323128), acsl3a (116328141), acsl1a (116330000), acsl3b (116332841), 116333952; long-chain-fatty-acid---CoA ligase: acsbg1 (116326219), 116326325, acsbg2 (116335064).
  L-Palmitoylcarnitine => Palmitoyl-CoA. Palmitoyl-CoA + L-Carnitine <=> CoA + L-Palmitoylcarnitine (R01923, EC 2.3.1.21). Catalysed by carnitine O-palmitoyltransferase 1, liver isoform: 116309959, cpt1b (116318294), 116319824, cpt1ab (116333287); carnitine O-palmitoyltransferase 2: cpt2 (116334431).
  Glutaryl-CoA => Crotonoyl-CoA. Glutaryl-CoA + FAD <=> FADH2 + Crotonoyl-CoA + CO2 (R02487, EC 1.3.8.6). Catalysed by glutaryl-CoA dehydrogenase: gcdhb (116326886), 116330517.
  cis,cis-3,6-Dodecadienoyl-CoA <=> trans,cis-Lauro-2,6-dienoyl-CoA (R04756, EC 5.3.3.8). Catalysed by enoyl-CoA hydratase / 3-hydroxyacyl-CoA dehydrogenase / 3,2-trans-enoyl-CoA isomerase: ehhadh; Delta3-Delta2-enoyl-CoA isomerase: eci1 (116324344); Delta3-Delta2-enoyl-CoA isomerase: eci2 (116321677).
  Primary alcohol <=> Aldehyde. Primary alcohol + NAD+ <=> Aldehyde + NADH + H+ (R00623, EC 1.1.1.1). Catalysed by S-(hydroxymethyl)glutathione dehydrogenase / alcohol dehydrogenase: 116314141, 116314142, 116314144, 116335157, 116335165, 120432735, 120435048.
  Aldehyde <=> Fatty acid. Aldehyde + NAD+ + H2O <=> Fatty acid + NADH + H+ (R00631, EC 1.2.1.3). Catalysed by aldehyde dehydrogenase (NAD+): 116311445, 116311456, aldh3a2b (116317279), 116318447, aldh16a1 (116324345); aldehyde dehydrogenase family 9 member A1: aldh9a1b (116331995), aldh9a1a.1 (116334433), 116334435, 116334439; aldehyde dehydrogenase family 7 member A1: aldh7a1 (116324600).
  Fatty acid => omega-Hydroxy fatty acid. Fatty acid + Oxygen + [Reduced NADPH---hemoprotein reductase] <=> omega-Hydroxy fatty acid + [Oxidized NADPH---hemoprotein reductase] + H2O (R01348, EC 1.14.14.80). Catalysed by long-chain fatty acid omega-monooxygenase: cyp2u1 (116330075).

[Modules complete in this genome]
  beta-Oxidation, acyl-CoA synthesis (M00086)
  beta-Oxidation (M00087)
